Pathway: Flagellar assembly - Microbacterium terricola
KEGG pathway mtec02040
Organism: Microbacterium terricola (Prokaryotes > Bacteria > Actinomycetota > Microbacterium)
Derived from the reference map by orthology, which does not show that the pathway is active here.
Only part of this genome's gene assignments is listed here.
Class: Cellular Processes > Cell motility

Genes:
* OAU46_07750: amino acid ABC transporter substrate-binding protein [K02424]
